Organism: Aureibaculum marinum. Proteins placed by automatic annotation (unreviewed entries).

Sub-pathway: protein N(6)-(lipoyl)lysine from octanoyl-[acyl-carrier-protein]
Step 1 of 2: lipoyl(octanoyl) transferase (EC 2.3.1.181). Genes: lipB (EGM88_04765, A0A3N4NV15)
  octanoyl-[ACP] + L-lysyl-[protein] = N(6)-octanoyl-L-lysyl-[protein] + holo-[ACP] + H(+) [RHEA:17665]
Step 2 of 2: lipoyl synthase (EC 2.8.1.8). Genes: lipA (EGM88_03115, A0A3N4NT94)
  [[Fe-S] cluster scaffold protein carrying a second [4Fe-4S](2+) cluster] + N(6)-octanoyl-L-lysyl-[protein] + 2 oxidized [2Fe-2S]-[ferredoxin] + 2 S-adenosyl-L-methionine + 4 H(+) = [[Fe-S] cluster scaffold protein] + N(6)-[(R)-dihydrolipoyl]-L-lysyl-[protein] + 4 Fe(3+) + 2 hydrogen sulfide + 2 5'-deoxyadenosine + 2 L-methionine + 2 reduced [2Fe-2S]-[ferredoxin] [RHEA:16585]

Pathway: protein lipoylation via endogenous pathway (protein modification) in Aureibaculum marinum.
